Nudt21
Organism: Mus musculus (translated from human by orthology)
Evidence: text mining, prediction, high-throughput screens or automatic expansion of pathway diagrams; not curated as such by hand
Identifier: Q9CQF3
Protein name: Cleavage and polyadenylation specificity factor subunit 5

Text-mined or predicted regulation:
1. Transcription factors without a cited paper, each regulates transcription of Nudt21: Cebpz [ReMap, DoRothEA confidence D]